Cysteine biosynthesis in Ferriphaselus amnicola OYT1

Genome GCF_000974685.2 (Betaproteobacteria); 6 of 8 orthologous groups present.

- CysN, Sulfate adenylyltransferase large subunit (COG2895; EC 2.7.7.4): OYT1_RS05925 (WP_062627040.1, 417 aa), OYT1_RS11570 (WP_062626677.1, 635 aa)
  sulfate + ATP + H(+) = adenosine 5'-phosphosulfate + diphosphate
- CysC, Adenylylsulfate kinase (COG0529; EC 2.7.1.25): OYT1_RS11570 (WP_062626677.1, 635 aa)
  adenosine 5'-phosphosulfate + ATP = 3'-phosphoadenylyl sulfate + ADP + H(+)
- CysH, Phosphoadenylyl sulfate (PAPS) reductase (COG0175; EC 1.8.4.8): OYT1_RS05915 (WP_062627038.1, 237 aa), OYT1_RS05920 (WP_062627039.1, 301 aa), OYT1_RS14000 (WP_269460707.1, 479 aa)
  [thioredoxin]-disulfide + sulfite + adenosine 3',5'-bisphosphate + 2 H(+) = [thioredoxin]-dithiol + 3'-phosphoadenylyl sulfate
- CysI, Sulfite reductase beta subunit (hemoprotein) (COG0155; EC 1.8.1.2): OYT1_RS05910 (WP_062627037.1, 677 aa)
  hydrogen sulfide + 3 NADP(+) + 3 H2O = sulfite + 3 NADPH + 4 H(+)
- CysE, Serine acetyltransferase (COG1045; EC 2.3.1.30): OYT1_RS00595 (WP_062625830.1, 211 aa), OYT1_RS05310 (WP_062627651.1, 260 aa), OYT1_RS08695 (WP_062625986.1, 243 aa), OYT1_RS13965 (WP_062625339.1, 203 aa)
  L-serine + acetyl-CoA = O-acetyl-L-serine + CoA
- CysK, Cysteine synthase (COG0031; EC 2.5.1.47): OYT1_RS05465 (WP_062627666.1, 295 aa), OYT1_RS10435 (WP_062626410.1, 310 aa)
  O-acetyl-L-serine + hydrogen sulfide = L-cysteine + acetate
Not found in this genome: MET3 (COG2046), CysJ (COG0369)
